Protein modification > phosphorylation > TKL protein kinase superfamily > receptor-like protein kinase (RLCK-X)
Panicum hallii, MapMan bin assignment (PLAZA 5.0)

Identifier: 18.4.1.40
Parent bin: Protein modification > phosphorylation > TKL protein kinase superfamily

Genes assigned to this bin (2):
- Pahal.4G067700
- Pahal.1G063200
